Organism: Agromyces tardus. Proteins placed by automatic annotation (unreviewed entries).

Sub-pathway: N(2)-acetyl-L-ornithine from L-glutamate
Step 1 of 4: amino-acid N-acetyltransferase (EC 2.3.1.1); glutamate N-acetyltransferase (EC 2.3.1.35). Genes: argJ (EDM22_16595, A0A3M8A1U5)
  L-glutamate + acetyl-CoA = N-acetyl-L-glutamate + CoA + H(+) [RHEA:24292]
  N(2)-acetyl-L-ornithine + L-glutamate = N-acetyl-L-glutamate + L-ornithine [RHEA:15349]
Step 2 of 4: acetylglutamate kinase (EC 2.7.2.8). Genes: argB (EDM22_16590, A0A3M8A1U6)
  N-acetyl-L-glutamate + ATP = N-acetyl-L-glutamyl 5-phosphate + ADP [RHEA:14629]
Step 3 of 4: N-acetyl-gamma-glutamyl-phosphate reductase (EC 1.2.1.38). Genes: argC (EDM22_16600, A0A3M8A2M3)
  N-acetyl-L-glutamate 5-semialdehyde + phosphate + NADP(+) = N-acetyl-L-glutamyl 5-phosphate + NADPH + H(+) [RHEA:21588]

Sub-pathway: carbamoyl phosphate from bicarbonate
Step 1 of 1: carbamoyl-phosphate synthase (glutamine-hydrolyzing) (EC 6.3.5.5). Genes: carA (EDM22_16950, A0A3M8A2C1)
  hydrogencarbonate + L-glutamine + 2 ATP + H2O = carbamoyl phosphate + L-glutamate + 2 ADP + phosphate + 2 H(+) [RHEA:18633]
  L-glutamine + H2O = L-glutamate + NH4(+) [RHEA:15889]
Step 1 of 1: carbamoyl-phosphate synthase (glutamine-hydrolyzing) (EC 6.3.5.5); carbamoyl-phosphate synthase (ammonia) (EC 6.3.4.16). Genes: carB (EDM22_16945, A0A3M8A1I7)
  hydrogencarbonate + L-glutamine + 2 ATP + H2O = carbamoyl phosphate + L-glutamate + 2 ADP + phosphate + 2 H(+) [RHEA:18633]
  hydrogencarbonate + NH4(+) + 2 ATP = carbamoyl phosphate + 2 ADP + phosphate + 2 H(+) [RHEA:18029]

Sub-pathway: L-arginine from L-ornithine and carbamoyl phosphate
Step 2 of 3: argininosuccinate synthase (EC 6.3.4.5). Genes: argG (EDM22_13130, A0A3M8A8V9)
  L-citrulline + L-aspartate + ATP = 2-(N(omega)-L-arginino)succinate + AMP + diphosphate + H(+) [RHEA:10932]
Step 3 of 3: argininosuccinate lyase (EC 4.3.2.1). Genes: argH (EDM22_16575, A0A3M8A297)
  2-(N(omega)-L-arginino)succinate = fumarate + L-arginine [RHEA:24020]

Pathway: L-arginine biosynthesis (amino-acid biosynthesis) in Agromyces tardus.
